# Photosynthesis > photophosphorylation > chlororespiration > NADH dehydrogenase-like (NDH) complex > lumen subcomplex L > component PnsL3/PQL2

Organism: Chenopodium quinoa
Source: MapMan bin assignment (MapMan store resource 546)

Genes assigned to this bin (2):
- aur62029237-ra
- aur62015635-ra

Identifier: 1.1.8.1.4.3
Parent bin: Photosynthesis > photophosphorylation > chlororespiration > NADH dehydrogenase-like (NDH) complex > lumen subcomplex L
